MapMan bin: Protein degradation > peptidase families > metallopeptidase activities > aminopeptidase activities > M17 leucyl aminopeptidase (LAP)
Species: Chondrus crispus
Database: MapMan bin assignment (Mercator4 X4, Ensembl Plants 39)
Identifier: 19.5.5.6.3
Parent bin: Protein degradation > peptidase families > metallopeptidase activities > aminopeptidase activities

Genes assigned to this bin (2):
- CHC_T00002840001 (hypothetical protein)
- CHC_T00004445001 (hypothetical protein)
